A KEGG organism pathway
Organism: Mus musculus (house mouse) (Eukaryotes > Animals > Mammals > Rodents)

Interactions and regulation:
* Apaf1 activates Casp9.
* Casp9 activates Casp3.
* Casp1 activates Bid.
* Tardbp inhibits Ndufb4c group (Ndufb4c, Ndufb4b, Gm19340, Ndufb1, Ndufab1-ps, Ndufb11, Ndufa2, Coxfa4, Ndufs4, Ndufv1, Ndufs8, Ndufs2, Ndufs1, Ndufb6, Ndufs6, Coxfa4l2, Ndufa1, Ndufs5, Ndufs6b, Ndufb5, Ndufa3, Ndufa9, Ndufb9, Ndufc1, Ndufa12, Ndufa7, Ndufb3, Ndufb7, Ndufa6, Ndufa13, Ndufb8, Ndufa10, Ndufb4, Ndufc2, Ndufb2, Ndufa5, Ndufb10, Ndufs3, Ndufa8, Ndufa11, Ndufab1, Ndufv2, Ndufs7, Ndufv3, mt-Nd1, mt-Nd2, mt-Nd3, mt-Nd4, mt-Nd4l, mt-Nd5, mt-Nd6).
* Bcl2l1 has lost its interaction with Cycs/Cyct.
* Cycs/Cyct activates Casp9.
* Bax indirectly activates Cycs/Cyct.
* Bad indirectly activates Cycs/Cyct.
* Bcl2 binds Sod1.
* Sod1 activates Superoxide/Hydrogen peroxide/Peroxynitrite.
* Sod1 inhibits Bcl2, Tomm40/Tomm40l and Vdac1.
* Sod1 indirectly inhibits Sdhc group (Sdhc, Sdhd, Sdha, Sdhb) and Gm11633 group (Gm11633, Cox6b1, Cox4i1, Cox5a, Cox5b, Cox6a1, Cox6a2, Cox6c, Cox7a1, Cox7a2, Cox7c, Cox8a, Cox8b, Cox7a2l, Cox6b2, Cox7b, Cox8c, Cox7b2, Cox4i2, mt-Co1, mt-Co2, mt-Co3).
* Superoxide/Hydrogen peroxide/Peroxynitrite inhibits Slc1a2.
* Bcl2 has lost its interaction with Cycs/Cyct.
* Als2 binds Rac1.
* Als2 has lost its interaction with Rab5a.
* Nos2 activates Nitric oxide.
* Pink1 activates Prkn.
* The complex of Tbk1 + Tank activates Smcr8 by phosphorylation.
* The complex of Tbk1 + Tank has lost its interaction with Optn and Sqstm1.
* Sqstm1 has lost its interaction with Map1lc3a/Map1lc3b.
* Optn has lost its interaction with Map1lc3a/Map1lc3b.
* Mtor inhibits the complex of Ulk1/Ulk2 + Atg13 + Rb1cc1 + Atg101 by phosphorylation.
* The complex of C9orf72 + Wdr41 + Smcr8 activates Rab8a/Rab39b.
* Rab1a has lost its interaction with C9orf72.
* C9orf72 has lost its interaction with the complex of Ulk1/Ulk2 + Atg13 + Rb1cc1 + Atg101.
* Ambra1 activates the complex of Becn1 + Pik3r4 + Nrbf2 + Pik3c3 + Atg14 by phosphorylation.
* The complex of Becn1 + Pik3r4 + Nrbf2 + Pik3c3 + Atg14 activates 1-Phosphatidyl-1D-myo-inositol 3-phosphate.
* 1-Phosphatidyl-1D-myo-inositol 3-phosphate activates Wipi1/Wipi2.
* Atg2a/Atg2b binds Wipi1/Wipi2.
* Sod1 inhibits the complex of Psma2 group (Psma2, Psma3, Psmb1, Psmb4, Psmb5, Psmb6, Psmb7, Psma1, Psma4, Psma5, Psma6, Psma7, Psmb2, Psmb3, Psma8) + Psmd7 group (Psmd7, Psmc1, Psmc2, Psmc3, Psmc5, Psmd4, Sem1, Psmd2, Psmd3, Psmc4, Psmd13, Adrm1, Psmd8, Psmd14, Psmd6, Psmd12, Psmc6, Psmd9, Psmd11, Psmd1) by phosphorylation.
* Sod1 has lost its interaction with Ppp3ca group (Ppp3ca, Ppp3cb, Ppp3cc, Ppp3r1, Ppp3r2).
* Sod1 inhibits Derl1.
* Ppp3ca group has lost its interaction with Tardbp.
* Tardbp indirectly inhibits the complex of Psma2 group + Psmd7 group.
* The complex of Ulk1/Ulk2 + Atg13 + Atg101 activates the complex of Becn1 + Pik3r4 + Nrbf2 + Pik3c3 + Atg14 by phosphorylation.
* Ncbp1 binds RNA.
* RNA has lost its interaction with RNA.
* Nxf7 group (Nxf7, Nxf3, Nxf1, Nxf2) binds RNA.
* Alyreffm10 group (Alyreffm10, Alyreffm11, Alyreffm16, Alyreffm17, Alyref, Alyref2, Alyreffm14, Alyreffm15, Alyreffm13) binds RNA.
* Nxt2/Nxt1 binds RNA.
* Srsf3/Srsf7 binds RNA.
* The complex of Prkn + Hdac6 activates Tardbp by ubiquitination.
* Tardbp has lost its interaction with RNA.
* Fus has lost its interaction with RNA.
* Atxn2/Atxn2l has lost its interaction with RNA.
* Hnrnpa1 group (Hnrnpa1, Hnrnpa3, Hnrnpa2b1, Hnrnpa1l2-ps2) has lost its interaction with RNA.
* L-Glutamate activates Gria1 group (Gria1, Gria2, Grin1, Grin2a, Grin2b, Grin2c, Grin2d).
* Sod1 inhibits Hspa5 by phosphorylation.
* Hspa5 inhibits Atf6, Ern1 and Eif2ak3 by phosphorylation.
* Ern1 activates Xbp1 and Traf2.
* Traf2 activates Map3k5 and Casp12.
* Atf6 induces expression of Ddit3.
* Eif2ak3 activates Eif2s1.
* Eif2s1 activates Atf4.
* Atf4 induces expression of Ddit3.
* Chchd10 has lost its interaction with Tardbp.
* Vapb inhibits Atf6 by phosphorylation.
* Tnf activates Tnfrsf1a/Tnfrsf1b.
* Tnfrsf1a/Tnfrsf1b activates Daxx.
* Daxx activates Map3k5.
* Map3k5 activates Map2k3 and Map2k6 by phosphorylation.
* Map2k6 activates Mapk11 group (Mapk11, Mapk13, Mapk14, Mapk12) by phosphorylation.
* Mapk11 group phosphorylates Nefl, Nefm and Nefh.
* Nefh inhibits Kif5a group (Kif5a, Kif5b, Kif5c, Klc1, Klc2, Klc3, Klc4).
* Nefm inhibits Kif5a group.
* Nefl inhibits Kif5a group.
* Map2k3 activates Mapk11 group by phosphorylation.
* Nos1 activates Nitric oxide.
* Nrg2 group (Nrg2, Nrg3, Nrg1, Nrg4) has lost its interaction with Erbb4.
* Copper activates Sod1.
* Sod1 activates Hydrogen peroxide.
* Gpx1 group (Gpx1, Gpx2, Gpx3, Gpx5, Gpx7, Gpx8, Gpx6) activates H2O.
* Cat activates H2O.
* Sod1 activates Hydroxyl radical.
* Hydroxyl radical inhibits Nefl, Nefm and Nefh.
* Sod1 inhibits Nefl.
* Prph binds Nefl, Nefm and Nefh.
* Sod1 inhibits the complex of Hap1 + Dctn1 group (Dctn1, Dctn6, Actr1b, Dctn3, Actr1a, Actr10, Dctn5, Dctn4, Dctn2) + Dnah7c group (Dnah7c, Dnal1, Dnah5, Dnah12, Dnah1, Dnah11, Dnah8, Dnah7b, Dnah9, Dnah14, Dnah2, Dnah6, Dnah3, Dnai2, Dnal4, Dnah10, Dnah7a, Dnai1, Dnah17, Dnali1).

Genes:
* Ndufb4c (100041273): predicted pseudogene 3244 [K03960]
* Nrg2 (100042150): pro-neuregulin-2, membrane-bound isoform isoform 1 [K05456]
* Ndufb4b (100042503): NADH dehydrogenase [ubiquinone] 1 beta subcomplex subunit 4 [K03960]
* Alyreffm10 (100043292): RNA and export factor-binding protein 2-like [K12881]
* Dnah7c (100101919): dynein, axonemal, heavy chain 7C [K10408]
* Gm19340 (100502727): NADH dehydrogenase [ubiquinone] 1 alpha subcomplex subunit 5-like [K03949]
* Atg14 (100504663): beclin 1-associated autophagy-related key regulator [K17889]
* Alyreffm11 (100861880): RNA and export factor-binding protein 2-like [K12881]
* Alyreffm16 (100861891): RNA and export factor-binding protein 2-like
* Alyreffm17 (100861901): RNA and export factor-binding protein 2-like
* Ndufb1 (102631912): nADH dehydrogenase [ubiquinone] 1 beta subcomplex subunit 1 [K03957]
* Gm6293 (102633050): cytochrome b-c1 complex subunit 9-like [K00419]
* Gm11633 (102633230): cytochrome c oxidase subunit 5A, mitochondrial-like [K02264]
* Ndufab1-ps (102634451): acyl carrier protein, mitochondrial-like [K03955]
* Chchd10 (103172): coiled-coil-helix-coiled-coil-helix domain-containing protein 10, mitochondrial [K22759]
* Fig4 (103199): polyphosphoinositide phosphatase [K22913; EC 3.1.3.-]
* Nup107 (103468): nuclear pore complex protein Nup107 isoform 1 [K14301]
* Ndufb11 (104130): NADH dehydrogenase [ubiquinone] 1 beta subcomplex subunit 11, mitochondrial [K11351]
* Dnal1 (105000): dynein axonemal light chain 1 isoform 1 [K10411]
* Pom121 (107939): nuclear envelope pore membrane protein POM 121 [K14316]
* Tpr (108989): nucleoprotein TPR [K09291]
* Dnah5 (110082): dynein axonemal heavy chain 5 [K10408]
* Dnah12 (110083): dynein axonemal heavy chain 12 [K10408]
* Dnah1 (110084): dynein axonemal heavy chain 1 [K10408]
* Cox6b1 (110323): cytochrome c oxidase subunit 6B1 [K02267]
* Sec13 (110379): protein SEC13 homolog [K14004]
* Actb (11461): actin, cytoplasmic 1 [K05692]
* Actg1 (11465): actin, cytoplasmic 2 isoform 1 [K05692]
* Ang (11727): angiogenin precursor [K16631; EC 3.1.27.-]
* Ang2 (11731): angiogenin-2 precursor [K16631; EC 3.1.27.-]
* Anxa11 (11744): annexin A11 [K17095]
* Anxa7 (11750): annexin A7 isoform 1 [K17095]
* Apaf1 (11783): apoptotic protease-activating factor 1 isoform 1 [K02084]
* Atf4 (11911): cyclic AMP-dependent transcription factor ATF-4 [K04374]
* Atp5f1a (11946): ATP synthase subunit alpha, mitochondrial precursor [K02132]
* Atp5f1b (11947): ATP synthase subunit beta, mitochondrial precursor [K02133; EC 7.1.2.2]
* Atp5f1c (11949): ATP synthase subunit gamma, mitochondrial isoform a [K02136]
* Atp5pb (11950): ATP synthase F(0) complex subunit B1, mitochondrial isoform 1 [K02127]
* Atp5mc1 (11951): ATP synthase F(0) complex subunit C1, mitochondrial [K02128]
* Atp5pf (11957): ATP synthase-coupling factor 6, mitochondrial precursor [K02131]
* Bad (12015): bcl2-associated agonist of cell death isoform 1 [K02158]
* Bax (12028): apoptosis regulator BAX isoform 1 [K02159]
* Bcl2 (12043): apoptosis regulator Bcl-2 isoform 1 [K02161]
* Bcl2l1 (12048): bcl-2-like protein 1 isoform a [K04570]
* Bid (12122): BH3-interacting domain death agonist [K04726]
* Cat (12359): catalase [K03781; EC 1.11.1.6]
* Casp1 (12362): caspase-1 [K01370; EC 3.4.22.36]
* Casp12 (12364): caspase-12 [K04741; EC 3.4.22.-]
* Casp3 (12367): caspase-3 [K02187; EC 3.4.22.56]
* Casp9 (12371): caspase-9 isoform 1 precursor [K04399; EC 3.4.22.62]
* Rb1cc1 (12421): RB1-inducible coiled-coil protein 1 [K17589]
* Ccs (12460): copper chaperone for superoxide dismutase [K04569]
* Cox4i1 (12857): cytochrome c oxidase subunit 4 isoform 1, mitochondrial isoform 2 [K02263]
* Cox5a (12858): cytochrome c oxidase subunit 5A, mitochondrial precursor [K02264]
* Cox5b (12859): cytochrome c oxidase subunit 5B, mitochondrial [K02265]
* Cox6a1 (12861): cytochrome c oxidase subunit 6A1, mitochondrial [K02266]
* Cox6a2 (12862): cytochrome c oxidase subunit 6A2, mitochondrial precursor [K02266]
* Cox6c (12864): cytochrome c oxidase subunit 6C [K02268]
* Cox7a1 (12865): cytochrome c oxidase subunit 7A1, mitochondrial isoform 2 precursor [K02270]
* Cox7a2 (12866): cytochrome c oxidase subunit 7A2, mitochondrial precursor [K02270]
* Cox7c (12867): cytochrome c oxidase subunit 7C, mitochondrial precursor [K02272]
* Cox8a (12868): cytochrome c oxidase subunit 8A, mitochondrial precursor [K02273]
* Cox8b (12869): cytochrome c oxidase subunit 8B, mitochondrial precursor [K02273]
* Cycs (13063): cytochrome c, somatic [K08738]
* Cyct (13067): cytochrome c, testis-specific [K08738]
* Daxx (13163): death domain-associated protein 6 [K02308]
* Dctn1 (13191): dynactin subunit 1 isoform 1 [K04648]
* Ddit3 (13198): DNA damage-inducible transcript 3 protein [K04452]
* Dnah11 (13411): dynein axonemal heavy chain 11 [K10408]
* Dnah8 (13417): dynein axonemal heavy chain 8 [K10408]
* Eif2s1 (13665): eukaryotic translation initiation factor 2 subunit 1 [K03237]
* Eif2ak3 (13666): eukaryotic translation initiation factor 2-alpha kinase 3 isoform 2 precursor [K08860; EC 2.7.11.1]
* Erbb4 (13869): receptor tyrosine-protein kinase erbB-4 precursor [K05085; EC 2.7.10.1]
* Gpx1 (14775): glutathione peroxidase 1 isoform 1 [K00432; EC 1.11.1.9]
* Gpx2 (14776): glutathione peroxidase 2 [K00432; EC 1.11.1.9]
* Gpx3 (14778): glutathione peroxidase 3 isoform 1 precursor [K00432; EC 1.11.1.9]
* Gpx5 (14780): epididymal secretory glutathione peroxidase precursor [K00432; EC 1.11.1.9]
* Gria1 (14799): glutamate receptor 1 isoform 1 precursor [K05197]
* Gria2 (14800): glutamate receptor 2 isoform 1 precursor [K05198]
* Grin1 (14810): glutamate receptor ionotropic, NMDA 1 isoform 1 precursor [K05208]
* Grin2a (14811): glutamate receptor ionotropic, NMDA 2A precursor [K05209]
* Grin2b (14812): glutamate receptor ionotropic, NMDA 2B precursor [K05210]
* Grin2c (14813): glutamate receptor ionotropic, NMDA 2C precursor [K05211]
* Grin2d (14814): glutamate receptor ionotropic, NMDA 2D precursor [K05212]
* Hspa5 (14828): endoplasmic reticulum chaperone BiP precursor [K09490; EC 5.6.1.10]
* Hap1 (15114): huntingtin-associated protein 1 isoform B [K04647]
* Hdac6 (15185): histone deacetylase 6 isoform 2 [K11407; EC 3.5.1.98]
* Hnrnpa1 (15382): heterogeneous nuclear ribonucleoprotein A1 isoform a [K12741]
* Itpr3 (16440): inositol 1,4,5-trisphosphate receptor type 3 [K04960]
* Kif5a (16572): kinesin heavy chain isoform 5A [K10396; EC 5.6.1.3]
* Kif5b (16573): kinesin-1 heavy chain [K10396; EC 5.6.1.3]
* Kif5c (16574): kinesin heavy chain isoform 5C [K10396; EC 5.6.1.3]
* Klc1 (16593): kinesin light chain 1 isoform 1B [K10407]
* Klc2 (16594): kinesin light chain 2 isoform 1 [K10407]
* Nxf7 (170722): nuclear RNA export factor 7 isoform 2 [K14284]
* Nup155 (170762): nuclear pore complex protein Nup155 [K14312]
* Matr3 (17184): matrin-3 isoform a [K13213]
* Rab8a (17274): ras-related protein Rab-8A [K07901]
* Psmd7 (17463): 26S proteasome non-ATPase regulatory subunit 7 [K03038]
* mt-Atp6 (17705): ATP synthase F0 subunit 6 [K02126]
* mt-Atp8 (17706): ATP synthase F0 subunit 8 [K02125]
* mt-Co1 (17708): cytochrome c oxidase subunit I [K02256; EC 7.1.1.9]
* mt-Co2 (17709): cytochrome c oxidase subunit II [K02261]
* mt-Co3 (17710): cytochrome c oxidase subunit III [K02262]
* mt-Cytb (17711): cytochrome b [K00412]
* mt-Nd1 (17716): NADH dehydrogenase subunit 1 [K03878; EC 7.1.1.2]
* mt-Nd2 (17717): NADH dehydrogenase subunit 2 [K03879; EC 7.1.1.2]
* mt-Nd3 (17718): NADH dehydrogenase subunit 3 [K03880; EC 7.1.1.2]
* mt-Nd4 (17719): NADH dehydrogenase subunit 4 [K03881; EC 7.1.1.2]
* mt-Nd4l (17720): NADH dehydrogenase subunit 4L [K03882; EC 7.1.1.2]
* mt-Nd5 (17721): NADH dehydrogenase subunit 5 [K03883; EC 7.1.1.2]
* mt-Nd6 (17722): NADH dehydrogenase subunit 6 [K03884; EC 7.1.1.2]
* Ndufa2 (17991): NADH dehydrogenase [ubiquinone] 1 alpha subcomplex subunit 2 [K03946]
* Coxfa4 (17992): cytochrome c oxidase subunit NDUFA4 [K03948]
* Ndufs4 (17993): NADH dehydrogenase [ubiquinone] iron-sulfur protein 4, mitochondrial [K03937]
* Ndufv1 (17995): NADH dehydrogenase [ubiquinone] flavoprotein 1, mitochondrial precursor [K03942; EC 7.1.1.2]
* Nefl (18039): neurofilament light polypeptide [K04572]
* Nefm (18040): neurofilament medium polypeptide [K04573]
* Nos1 (18125): nitric oxide synthase 1 [K13240; EC 1.14.13.39]
* Nos2 (18126): nitric oxide synthase, inducible isoform a [K13241; EC 1.14.13.39]
* Nup50 (18141): nuclear pore complex protein Nup50 [K14295]
* Nrg3 (18183): pro-neuregulin-3, membrane-bound isoform isoform 1 [K05457]
* Nup62 (18226): nuclear pore glycoprotein p62 [K14306]
* Sigmar1 (18391): sigma non-opioid intracellular receptor 1 isoform 1 [K20719]
* Sqstm1 (18412): sequestosome-1 isoform 1 [K14381]
* Pfn1 (18643): profilin-1 [K05759]
* Pfn2 (18645): profilin-2 [K05759]
* Ppp3ca (19055): protein phosphatase 3 catalytic subunit alpha isoform 1 [K04348; EC 3.1.3.16]
* Ppp3cb (19056): serine/threonine-protein phosphatase 2B catalytic subunit beta isoform isoform 1 [K04348; EC 3.1.3.16]
* Ppp3cc (19057): serine/threonine-protein phosphatase 2B catalytic subunit gamma isoform isoform 2 [K04348; EC 3.1.3.16]
* Ppp3r1 (19058): calcineurin subunit B type 1 [K06268]
* Ppp3r2 (19059): calcineurin subunit B type 2 [K06268]
* Nup88 (19069): nuclear pore complex protein Nup88 isoform 2 [K14318]
* Mapk11 (19094): mitogen-activated protein kinase 11 [K04441; EC 2.7.11.24]
* Prph (19132): peripherin isoform 2 [K07607]
* Psma2 (19166): proteasome subunit alpha type-2 [K02726; EC 3.4.25.1]
* Psma3 (19167): proteasome subunit alpha type-3 isoform a [K02727; EC 3.4.25.1]
* Psmb1 (19170): proteasome subunit beta type-1 [K02732; EC 3.4.25.1]
* Psmb4 (19172): proteasome subunit beta type-4 [K02736; EC 3.4.25.1]
* Psmb5 (19173): proteasome subunit beta type-5 [K02737; EC 3.4.25.1]
* Psmb6 (19175): proteasome subunit beta type-6 [K02738; EC 3.4.25.1]
* Psmb7 (19177): proteasome subunit beta type-7 precursor [K02739; EC 3.4.25.1]
* Psmc1 (19179): 26S proteasome regulatory subunit 4 [K03062]
* Psmc2 (19181): 26S proteasome regulatory subunit 7 [K03061]
* Psmc3 (19182): 26S proteasome regulatory subunit 6A [K03065]
* Psmc5 (19184): 26S proteasome regulatory subunit 8 [K03066]
* Psmd4 (19185): 26S proteasome non-ATPase regulatory subunit 4 isoform 2 [K03029]
* Rab1a (19324): ras-related protein Rab-1A [K07874]
* Rac1 (19353): ras-related C3 botulinum toxin substrate 1 isoform 2 [K04392]
* Ranbp2 (19386): E3 SUMO-protein ligase RanBP2 [K12172; EC 2.3.2.-]
* Pom121l2 (195236): POM121-like protein 2 isoform 1 [K14316]
* Atxn2 (20239): ataxin-2 isoform 1 [K23625]
* Srsf3 (20383): serine/arginine-rich splicing factor 3 [K12892]
* Sem1 (20422): 26S proteasome complex subunit SEM1 [K10881]
* Cox7a2l (20463): cytochrome c oxidase subunit 7A-related protein, mitochondrial isoform 2 [K02270]
* Slc1a2 (20511): excitatory amino acid transporter 2 isoform 1 [K05613]
* Sod1 (20655): superoxide dismutase [Cu-Zn] [K04565; EC 1.15.1.1]
* Nrg1 (211323): pro-neuregulin-1, membrane-bound isoform isoform 2 [K05455]
* Tank (21353): TRAF family member-associated NF-kappa-B activator isoform 3 [K12650]
* Spg11 (214585): spatacsin [K19026]
* Mcu (215999): calcium uniporter protein, mitochondrial precursor [K20858]
* Alyref (21681): THO complex subunit 4 [K12881]
* Psmd2 (21762): 26S proteasome non-ATPase regulatory subunit 2 [K03028]
* Nup153 (218210): nuclear pore complex protein Nup153 [K14296]
* Wdr41 (218460): WD repeat-containing protein 41 [K23610]
* Ang4 (219033): angiogenin-4 precursor [K16631; EC 3.1.27.-]
* Tnf (21926): tumor necrosis factor isoform 1 [K03156]
* Tnfrsf1a (21937): tumor necrosis factor receptor superfamily member 1A precursor [K03158]
* Tnfrsf1b (21938): tumor necrosis factor receptor superfamily member 1B precursor [K05141]
* Traf2 (22030): TNF receptor-associated factor 2 isoform b [K03173; EC 2.3.2.27]
* Trp53 (22059): cellular tumor antigen p53 isoform a [K04451]
* Psmd3 (22123): 26S proteasome non-ATPase regulatory subunit 3 [K03033]
* Tuba1a (22142): tubulin alpha-1A chain [K07374]
* Tuba1b (22143): tubulin alpha-1B chain [K07374]
* Tuba3a (22144): tubulin alpha-3 chain [K07374]
* Tuba4a (22145): tubulin alpha-4A chain isoform 1 [K07374]
* Tuba1c (22146): tubulin alpha-1C chain [K07374]
* Tuba3b (22147): tubulin alpha-3 chain [K07374]
* Tubb2a (22151): tubulin beta-2A chain [K07375]
* Tubb3 (22152): tubulin beta-3 chain [K07375]
* Tubb4a (22153): tubulin beta-4A chain [K07375]
* Tubb5 (22154): tubulin beta-5 chain [K07375]
* Ulk1 (22241): serine/threonine-protein kinase ULK1 isoform 1 [K21357; EC 2.7.11.1]
* Uqcrq (22272): cytochrome b-c1 complex subunit 8 [K00418]
* Uqcrc1 (22273): cytochrome b-c1 complex subunit 1, mitochondrial precursor [K00414]
* Vdac1 (22333): voltage-dependent anion-selective channel protein 1 isoform 1 [K05862]
* Dctn6 (22428): dynactin subunit 6 isoform 2 [K10428]
* Xbp1 (22433): X-box-binding protein 1 isoform XBP1(U) [K09027]
* Srsf7 (225027): serine/arginine-rich splicing factor 7 isoform 3 [K12896]
* Pik3c3 (225326): phosphatidylinositol 3-kinase catalytic subunit type 3 [K00914; EC 2.7.1.137]
* Ndufs8 (225887): NADH dehydrogenase [ubiquinone] iron-sulfur protein 8, mitochondrial [K03941; EC 7.1.1.2]
* Atf6 (226641): cyclic AMP-dependent transcription factor ATF-6 alpha [K09054]
* Ndufs2 (226646): NADH dehydrogenase [ubiquinone] iron-sulfur protein 2, mitochondrial isoform 1 [K03935; EC 7.1.1.2]
* Actr1b (226977): beta-centractin isoform b [K16575]
* Dnah7b (227058): dynein, axonemal, heavy chain 7B [K10408]
* Ndufs1 (227197): NADH-ubiquinone oxidoreductase 75 kDa subunit, mitochondrial precursor [K03934; EC 7.1.1.2]
* Tubb4b (227613): tubulin beta-4B chain [K07375]
* Nup188 (227699): nucleoporin NUP188 isoform 1 [K14311]
* Nup214 (227720): nuclear pore complex protein Nup214 isoform 1 [K14317]
* Atp5mc3 (228033): ATP synthase F(0) complex subunit C3, mitochondrial isoform a precursor [K02128]
* Ambra1 (228361): activating molecule in BECN1-regulated autophagy protein 1 isoform 1 [K17985]
* Hnrnpa3 (229279): heterogeneous nuclear ribonucleoprotein A3 isoform a [K12741]
* Ndufb6 (230075): NADH dehydrogenase [ubiquinone] 1 beta subcomplex subunit 6 [K03962]
* Tardbp (230908): TAR DNA-binding protein 43 isoform 1 [K23600]
* Klc3 (232943): kinesin light chain 3 isoform a [K10407]
* Atxn2l (233871): ataxin-2-like protein isoform 1 [K23625]
* Fus (233908): RNA-binding protein FUS isoform 1 [K13098]
* Nup133 (234865): nuclear pore complex protein Nup133 [K14300]
* Nxt2 (237082): NTF2-related export protein 2 isoform a [K14285]
* Smcr8 (237782): guanine nucleotide exchange protein SMCR8 isoform 1 [K23611]
* Dnah9 (237806): dynein axonemal heavy chain 9 [K10408]
* Tubal3 (238463): tubulin alpha chain-like 3 isoform 1 [K07374]
* Psmc4 (23996): 26S proteasome regulatory subunit 6B [K03063]
* Psmd13 (23997): 26S proteasome non-ATPase regulatory subunit 13 [K03039]
* Dnah14 (240960): dynein axonemal heavy chain 14 [K10408]
* Ubqln3 (244178): ubiquilin-3 isoform 2 [K04523]
* Nxf3 (245610): nuclear RNA export factor 3 [K14284]
* Map2k3 (26397): dual specificity mitogen-activated protein kinase kinase 3 [K04432; EC 2.7.12.2]
* Map2k6 (26399): dual specificity mitogen-activated protein kinase kinase 6 isoform 1 [K04433; EC 2.7.12.2]
* Map3k5 (26408): mitogen-activated protein kinase kinase kinase 5 [K04426; EC 2.7.11.25]
* Mapk13 (26415): mitogen-activated protein kinase 13 [K04441; EC 2.7.11.24]
* Mapk14 (26416): mitogen-activated protein kinase 14 isoform 1 [K04441; EC 2.7.11.24]
* Psma1 (26440): proteasome subunit alpha type-1 [K02725; EC 3.4.25.1]
* Psma4 (26441): proteasome subunit alpha type-4 isoform 1 [K02728; EC 3.4.25.1]
* Psma5 (26442): proteasome subunit alpha type-5 [K02729; EC 3.4.25.1]
* Psma6 (26443): proteasome subunit alpha type-6 isoform 1 [K02730; EC 3.4.25.1]
* Psma7 (26444): proteasome subunit alpha type-7 isoform 1 [K02731; EC 3.4.25.1]
* Psmb2 (26445): proteasome subunit beta type-2 isoform 1 [K02734; EC 3.4.25.1]
* Psmb3 (26446): proteasome subunit beta type-3 [K02735; EC 3.4.25.1]
* Nup54 (269113): nuclear pore complex protein Nup54 isoform 2 [K14308]
* Setx (269254): probable helicase senataxin [K10706; EC 5.6.2.5, 5.6.2.3]
* Vcp (269523): transitional endoplasmic reticulum ATPase [K13525]
* Nup98 (269966): nuclear pore complex protein Nup98-Nup96 isoform 1 precursor [K14297]
* Rab5a (271457): ras-related protein Rab-5A [K07887]
* Atp5po (28080): ATP synthase subunit O, mitochondrial precursor [K02137]
* Mapk12 (29857): mitogen-activated protein kinase 12 isoform 1 [K04441; EC 2.7.11.24]
* Ulk2 (29869): serine/threonine-protein kinase ULK2 [K08269; EC 2.7.11.1]
* Dnah2 (327954): dynein axonemal heavy chain 2 isoform 2 [K10408]
* Atg2a (329015): autophagy-related protein 2 homolog A isoform 2 [K17906]
* Dnah6 (330355): dynein axonemal heavy chain 6 [K10408]
* Cox6b2 (333182): cytochrome c oxidase subunit 6B2 isoform 1 [K02267]
* Nefh (380684): neurofilament heavy polypeptide [K04574]
* Dnah3 (381917): dynein axonemal heavy chain 3 [K10408]
* Pfn4 (382562): profilin-4 [K05759]
* Ndufs6 (407785): NADH dehydrogenase [ubiquinone] iron-sulfur protein 6, mitochondrial isoform 1 precursor [K03939]
* Coxfa4l2 (407790): NADH dehydrogenase [ubiquinone] 1 alpha subcomplex subunit 4-like 2 [K03948]
* Dnai2 (432611): dynein axonemal intermediate chain 2 [K11143]
* Ncbp1 (433702): nuclear cap-binding protein subunit 1 isoform 1 [K12882]
* Nup85 (445007): nuclear pore complex protein Nup85 [K14304]
* Ang5 (503844): angiogenin, ribonuclease A family, member 5 precursor [K16631; EC 3.1.27.-]
* Prkn (50873): E3 ubiquitin-protein ligase parkin isoform 1 [K04556; EC 2.3.2.31]
* Atg13 (51897): autophagy-related protein 13 isoform 4 [K08331]
* Wipi1 (52639): WD repeat domain phosphoinositide-interacting protein 1 [K17908]
* Nxf1 (53319): nuclear RNA export factor 1 isoform 1 [K14284]
* Tomm40 (53333): mitochondrial import receptor subunit TOM40 homolog [K11518]
* Hnrnpa2b1 (53379): heterogeneous nuclear ribonucleoproteins A2/B1 isoform 3 [K13158]
* Dctn3 (53598): dynactin subunit 3 isoform A [K10425]
* Tuba8 (53857): tubulin alpha-8 chain [K07374]
* Actr1a (54130): alpha-centractin isoform 1 [K16575]
* Dnal4 (54152): dynein axonemal light chain 4 isoform 1 [K10412]
* Ndufa1 (54405): NADH dehydrogenase [ubiquinone] 1 alpha subcomplex subunit 1 [K03945]
* Hnrnpa1l2-ps2 (545091): uncharacterized protein LOC545091 [K12741]
* Tubb1 (545486): tubulin beta-1 chain [K07375]
* Nup210 (54563): nuclear pore membrane glycoprotein 210 precursor [K14314]
* Ubqln2 (54609): ubiquilin-2 [K04523]
* Alyref2 (56009): aly/REF export factor 2 [K12881]
* Ubqln1 (56085): ubiquilin-1 isoform 1 [K04523]
* Dnah10 (56087): dynein axonemal heavy chain 10 [K10408]
* Becn1 (56208): beclin-1 isoform 1 [K08334]
* Adrm1 (56436): proteasomal ubiquitin receptor ADRM1 [K06691]
* Actr10 (56444): actin-related protein 10 [K16576]
* Tbk1 (56480): serine/threonine-protein kinase TBK1 [K05410; EC 2.7.11.10]
* Nxt1 (56488): NTF2-related export protein 1 [K14285]
* Vapb (56491): vesicle-associated membrane protein-associated protein B [K10707]
* Mtor (56717): serine/threonine-protein kinase mTOR [K07203; EC 2.7.11.1]
* Psmd8 (57296): 26S proteasome non-ATPase regulatory subunit 8 [K03031]
* Nup160 (59015): nuclear pore complex protein Nup160 isoform 1 [K14303]
* Psmd14 (59029): 26S proteasome non-ATPase regulatory subunit 14 [K03030]
* Dctn5 (59288): dynactin subunit 5 [K10427]
* Ndufs5 (595136): NADH dehydrogenase [ubiquinone] iron-sulfur protein 5 [K03938]
* Ndufs6b (623286): NADH dehydrogenase [ubiquinone] iron-sulfur protein 6, mitochondrial-like [K03939]
* Alyreffm14 (627488): RNA and export factor-binding protein 2-like
* Dnah7a (627872): dynein, axonemal, heavy chain 7A [K10408]
* Ang6 (630952): angiogenin, ribonuclease A family, member 6 precursor [K16631; EC 3.1.27.-]
* Alyreffm15 (637578): RNA and export factor-binding protein 2-like
* Nrbf2 (641340): nuclear receptor-binding factor 2 isoform 1 [K21246]
* Tomm40l (641376): mitochondrial import receptor subunit TOM40B [K11518]
* Atp5f1d (66043): ATP synthase subunit delta, mitochondrial isoform 1 precursor [K02134]
* Ndufb5 (66046): NADH dehydrogenase [ubiquinone] 1 beta subcomplex subunit 5, mitochondrial precursor [K03961]
* Sdhc (66052): succinate dehydrogenase cytochrome b560 subunit, mitochondrial precursor [K00236]
* Ndufa3 (66091): NADH dehydrogenase [ubiquinone] 1 alpha subcomplex subunit 3 [K03947]
* Ndufa9 (66108): NADH dehydrogenase [ubiquinone] 1 alpha subcomplex subunit 9, mitochondrial precursor [K03953]
* Cox7b (66142): cytochrome c oxidase subunit 7B, mitochondrial precursor [K02271]
* Uqcr10 (66152): cytochrome b-c1 complex subunit 9 isoform 1 [K00419]
* Ndufb9 (66218): NADH dehydrogenase [ubiquinone] 1 beta subcomplex subunit 9 isoform 1 [K03965]
* Ndufc1 (66377): NADH dehydrogenase [ubiquinone] 1 subunit C1, mitochondrial precursor [K03967]
* Psmd6 (66413): 26S proteasome non-ATPase regulatory subunit 6 [K03037]
* Ndufa12 (66414): NADH dehydrogenase [ubiquinone] 1 alpha subcomplex subunit 12 isoform 1 [K11352]
* Ndufa7 (66416): NADH dehydrogenase [ubiquinone] 1 alpha subcomplex subunit 7 [K03951]
* Cyc1 (66445): cytochrome c1, heme protein, mitochondrial [K00413]
* Ndufb3 (66495): NADH dehydrogenase [ubiquinone] 1 beta subcomplex subunit 3 [K03959]
* Uqcrh (66576): cytochrome b-c1 complex subunit 6, mitochondrial [K00416]
* Uqcr11 (66594): cytochrome b-c1 complex subunit 10 [K00420]
* Rae1 (66679): mRNA export factor [K14298]
* Uqcrfs1 (66694): cytochrome b-c1 complex subunit Rieske, mitochondrial [K00411; EC 7.1.1.8]
* Map1lc3a (66734): microtubule-associated proteins 1A/1B light chain 3A [K10435]
* Alyreffm13 (667692): RNA and export factor-binding protein 2-like
* Ndufb7 (66916): NADH dehydrogenase [ubiquinone] 1 beta subcomplex subunit 7 [K03963]
* Sdhd (66925): succinate dehydrogenase [ubiquinone] cytochrome b small subunit, mitochondrial [K00237]
* Sdha (66945): succinate dehydrogenase [ubiquinone] flavoprotein subunit, mitochondrial precursor [K00234; EC 1.3.5.1]
* Psmd12 (66997): 26S proteasome non-ATPase regulatory subunit 12 [K03035]
* Uqcrc2 (67003): cytochrome b-c1 complex subunit 2, mitochondrial precursor [K00415]
* Psmc6 (67089): 26S proteasome regulatory subunit 10B isoform 1 [K03064]
* Atp5f1e (67126): ATP synthase subunit epsilon, mitochondrial [K02135]
* Ndufa6 (67130): NADH dehydrogenase [ubiquinone] 1 alpha subcomplex subunit 6 [K03950]
* Psmd9 (67151): 26S proteasome non-ATPase regulatory subunit 9 [K06693]
* Ndufa13 (67184): NADH dehydrogenase [ubiquinone] 1 alpha subcomplex subunit 13 [K11353]
* Ndufb8 (67264): NADH dehydrogenase [ubiquinone] 1 beta subcomplex subunit 8, mitochondrial isoform 1 precursor [K03964]
* Ndufa10 (67273): NADH dehydrogenase [ubiquinone] 1 alpha subcomplex subunit 10, mitochondrial precursor [K03954]
* Gpx7 (67305): glutathione peroxidase 7 precursor [K00432; EC 1.11.1.9]
* Map1lc3b (67443): microtubule-associated proteins 1A/1B light chain 3B isoform 1 [K10435]
* Uqcrb (67530): cytochrome b-c1 complex subunit 7 [K00417]
* Dctn4 (67665): dynactin subunit 4 isoform 2 [K10426]
* Sdhb (67680): succinate dehydrogenase [ubiquinone] iron-sulfur subunit, mitochondrial isoform 1 precursor [K00235; EC 1.3.5.1]
* Rab39b (67790): ras-related protein Rab-39B [K07925]
* Derl1 (67819): derlin-1 [K11519]
* Atp5mc2 (67942): ATP synthase F(0) complex subunit C2, mitochondrial precursor [K02128]
* Tubb6 (67951): tubulin beta-6 chain [K07375]
* Atg101 (68118): autophagy-related protein 101 [K19730]
* Ndufb4 (68194): NADH dehydrogenase [ubiquinone] 1 beta subcomplex subunit 4 [K03960]
* Ndufc2 (68197): NADH dehydrogenase [ubiquinone] 1 subunit C2 [K03968]
* Ndufb2 (68198): NADH dehydrogenase [ubiquinone] 1 beta subcomplex subunit 2, mitochondrial precursor [K03958]
* Ndufa5 (68202): NADH dehydrogenase [ubiquinone] 1 alpha subcomplex subunit 5 isoform 1 [K03949]
* Ndufb10 (68342): NADH dehydrogenase [ubiquinone] 1 beta subcomplex subunit 10 [K03966]
* Ndufs3 (68349): NADH dehydrogenase [ubiquinone] iron-sulfur protein 3, mitochondrial precursor [K03936; EC 7.1.1.2]
* Ndufa8 (68375): NADH dehydrogenase [ubiquinone] 1 alpha subcomplex subunit 8 [K03952]
* Dnai1 (68922): dynein axonemal intermediate chain 1 [K10409]
* Chmp2b (68942): charged multivesicular body protein 2b [K12192]
* Pink1 (68943): serine/threonine-protein kinase PINK1, mitochondrial precursor [K05688; EC 2.7.11.1]
* Psmd11 (69077): 26S proteasome non-ATPase regulatory subunit 11 [K03036]
* Nup35 (69482): nucleoporin NUP35 isoform 1 [K14313]
* Gpx8 (69590): probable glutathione peroxidase 8 isoform 1 [K00432; EC 1.11.1.9]
* Dctn2 (69654): dynactin subunit 2 isoform 3 [K10424]
* Nup37 (69736): nucleoporin Nup37 [K14302]
* Ndufa11 (69875): NADH dehydrogenase [ubiquinone] 1 alpha subcomplex subunit 11 [K03956]
* Nup43 (69912): nucleoporin Nup43 [K14305]
* Dnah17 (69926): dynein axonemal heavy chain 17 [K10408]
* Psmd1 (70247): 26S proteasome non-ATPase regulatory subunit 1 [K03032]
* Ndufab1 (70316): acyl carrier protein, mitochondrial precursor [K03955]
* Nup205 (70699): nuclear pore complex protein Nup205 [K14310]
* Optn (71648): optineurin [K19946]
* Atp5pd (71679): ATP synthase subunit d, mitochondrial [K02138]
* Nup93 (71805): nuclear pore complex protein Nup93 isoform 1 [K14309]
* Nup58 (71844): nucleoporin p58/p45 isoform 1 [K14307]
* Seh1l (72124): nucleoporin SEH1 isoform a [K14299]
* Ndc1 (72787): nucleoporin NDC1 [K14315]
* Ndufv2 (72900): NADH dehydrogenase [ubiquinone] flavoprotein 2, mitochondrial isoform 1 precursor [K03943; EC 7.1.1.2]
* C9orf72 (73205): guanine nucleotide exchange factor C9orf72 homolog isoform 1 [K23609]
* Psma8 (73677): proteasome subunit alpha type-8 isoform 1 [K02731; EC 3.4.25.1]
* Tubb2b (73710): tubulin beta-2B chain [K07375]
* Als2 (74018): alsin isoform 1 [K04575]
* Gle1 (74412): mRNA export factor GLE1 [K18723]
* Klc4 (74764): kinesin light chain 4 [K10407]
* Wipi2 (74781): WD repeat domain phosphoinositide-interacting protein 2 isoform 1 [K17908]
* Ndufs7 (75406): NADH dehydrogenase [ubiquinone] iron-sulfur protein 7, mitochondrial isoform 1 precursor [K03940; EC 7.1.1.2]
* Pfn3 (75477): profilin-3 [K05759]
* Cox8c (75483): cytochrome c oxidase subunit 8C, mitochondrial [K02273]
* Gpx6 (75512): glutathione peroxidase 6 precursor [K00432; EC 1.11.1.9]
* Dnali1 (75563): axonemal dynein light intermediate polypeptide 1 [K10410]
* Pik3r4 (75669): phosphoinositide 3-kinase regulatory subunit 4 [K08333; EC 2.7.11.1]
* Atg2b (76559): autophagy-related protein 2 homolog B isoform 1 [K17906]
* Nup210l (77595): nuclear pore membrane glycoprotein 210-like precursor [K14314]
* Cox7b2 (78174): cytochrome c oxidase subunit VIIb2 [K02271]
* Ndufv3 (78330): NADH dehydrogenase [ubiquinone] flavoprotein 3, mitochondrial isoform 2 [K03944]
* Ern1 (78943): serine/threonine-protein kinase/endoribonuclease IRE1 precursor [K08852; EC 2.7.11.1, 3.1.26.-]
* Nxf2 (83454): nuclear RNA export factor 5 isoform 1 [K14284]
* Nrg4 (83961): pro-neuregulin-4, membrane-bound isoform isoform 2 [K05458]
* Cox4i2 (84682): cytochrome c oxidase subunit 4 isoform 2, mitochondrial isoform 2 precursor [K02263]
* Ubqln4 (94232): ubiquilin-4 isoform 1 [K04523]

Compounds on the reference map, across all species:
H2O; L-Glutamate; Hydrogen peroxide; L-Arginine; Copper; Calcium cation; Nitric oxide; Superoxide; Hydroxyl radical; Peroxynitrite

The pathway described above: Amyotrophic lateral sclerosis - Mus musculus (house mouse)
KEGG pathway mmu05014
Class: Human Diseases > Neurodegenerative diseases

Amyotrophic lateral sclerosis (ALS) is a progressive, lethal, degenerative disorder of motor neurons. The hallmark of this disease is the selective death of motor neurons in the brain and spinal cord, leading to paralysis of voluntary muscles. Mutant superoxide dismutase 1 (SOD1), as seen in some familial ALS (FALS) cases, is unstable, forming aggregates in the motor neuron cytoplasm, axoplasm and mitochondria. Within mitochondria, mutant SOD1 may interfere with the anti-apoptotic function of Bcl-2, affect mitochondrial import by interfering with the translocation machinery (TOM/TIM), and generate toxic free radicals (ROS). Reactive oxygen species (ROS), produced within mitochondria, inhibit the function of EAAT2, the main glial glutamate transporter protein, responsible for most of the reuptake of synaptically released glutamate. Glutamate excess increases intracellular calcium, which enhances oxidative stress and mitochondrial damage. Mutant SOD1 can also trigger oxidative reactions , which can then cause damage through the formation of hydroxyl radicals or via nitration of tyrosine residues on proteins. Nitration may target neurofilament proteins, affecting axonal transport. Collectively, these mechanisms are predicted to disturb cellular homeostasis, ultimately triggering motor neuron death.

References:
* Pasinelli P and Brown RH. Molecular biology of amyotrophic lateral sclerosis: insights from genetics. Nat Rev Neurosci 7:710-23 (2006)
* Goodall EF and Morrison KE. Amyotrophic lateral sclerosis (motor neuron disease): proposed mechanisms and pathways to treatment. Expert Rev Mol Med 8:1-22 (2006)
* Boillee S et al. ALS: a disease of motor neurons and their nonneuronal neighbors. Neuron 52:39-59 (2006)
* Julien JP. Amyotrophic lateral sclerosis. unfolding the toxicity of the misfolded. Cell 104:581-91 (2001)
* Manfredi G and Xu Z. Mitochondrial dysfunction and its role in motor neuron degeneration in ALS. Mitochondrion 5:77-87 (2005)
* Hand CK and Rouleau GA. Familial amyotrophic lateral sclerosis. Muscle Nerve 25:135-59 (2002)
* Barber SC et al. Oxidative stress in ALS: a mechanism of neurodegeneration and a therapeutic target. Biochim Biophys Acta 1762:1051-67 (2006)
* von Lewinski F and Keller BU. Ca2+, mitochondria and selective motoneuron vulnerability: implications for ALS. Trends Neurosci 28:494-500 (2005)
* Al-Chalabi A and Leigh PN. Recent advances in amyotrophic lateral sclerosis. Curr Opin Neurol 13:397-405 (2000)
* Guegan C and Przedborski S. Programmed cell death in amyotrophic lateral sclerosis. J Clin Invest 111:153-61 (2003)
* Bendotti C et al. Inter- and intracellular signaling in amyotrophic lateral sclerosis: role of p38 mitogen-activated protein kinase. Neurodegener Dis 2:128-34 (2005)
* Emerit J et al. Neurodegenerative diseases and oxidative stress. Biomed Pharmacother 58:39-46 (2004)
* Cleveland DW and Rothstein JD. From Charcot to Lou Gehrig: deciphering selective motor neuron death in ALS. Nat Rev Neurosci 2:806-19 (2001)
* Bendotti C and Carri MT. Lessons from models of SOD1-linked familial ALS. Trends Mol Med 10:393-400 (2004)
* Robertson J et al. Pathways to motor neuron degeneration in transgenic mouse models. Biochimie 84:1151-60 (2002)
* Bacman SR et al. Mitochondrial involvement in amyotrophic lateral sclerosis: trigger or target? Mol Neurobiol 33:113-31 (2006)
* Nishitoh H et al. ALS-linked mutant SOD1 induces ER stress- and ASK1-dependent motor neuron death by targeting Derlin-1. Genes Dev 22:1451-64 (2008)
* Simpson EP et al. Oxidative Stress: a common denominator in the pathogenesis of amyotrophic lateral sclerosis. Curr Opin Rheumatol 15:730-6 (2003)
* Vila M and Przedborski S. Targeting programmed cell death in neurodegenerative diseases. Nat Rev Neurosci 4:365-75 (2003)
* Volkel H et al. Superoxide dismutase mutations of familial amyotrophic lateral sclerosis and the oxidative inactivation of calcineurin. FEBS Lett 503:201-5 (2001)
* Eve DJ et al. Transcription factor p53 in degenerating spinal cords. Brain Res 1150:174-81 (2007)
* Van Damme P et al. Excitotoxicity and amyotrophic lateral sclerosis. Neurodegener Dis 2:147-59 (2005)
* Hadano S et al. Molecular and cellular function of ALS2/alsin: implication of membrane dynamics in neuronal development and degeneration. Neurochem Int 51:74-84 (2007)
* Kunita R et al. The Rab5 activator ALS2/alsin acts as a novel Rac1 effector through Rac1-activated endocytosis. J Biol Chem 282:16599-611 (2007)
